Organism: Chryseobacterium limigenitum. Proteins placed by automatic annotation (unreviewed entries).

Sub-pathway: AMP from ADP
Step 1 of 1: adenylate kinase (EC 2.7.4.3). Genes: adk (SAMN05216324_12129, A0A1K2IWH1)
  AMP + ATP = 2 ADP [RHEA:12973]

Sub-pathway: AMP from adenine
Step 1 of 1: adenine phosphoribosyltransferase (EC 2.4.2.7). Genes: apt (SAMN05216324_10891, A0A1K2IS38)
  AMP + diphosphate = 5-phospho-alpha-D-ribose 1-diphosphate + adenine [RHEA:16609]

Pathway: AMP biosynthesis via salvage pathway (purine metabolism) in Chryseobacterium limigenitum.
